Organism: Mus musculus (translated from human by orthology)
Evidence: text mining, prediction, high-throughput screens or automatic expansion of pathway diagrams; not curated as such by hand

Text-mined or predicted regulation:
- Transcription factors without a cited paper, each regulates transcription of [this gene product]: Cebpa, Egr1, Sox2 [PAZAR, DoRothEA confidence D]; Hnf4a [ENCODE-proximal, HOCOMOCO, JASPAR, PAZAR, DoRothEA confidence C]; Usf2 [ENCODE-proximal]

Target: Neu4
Identifier: Q8BZL1
Protein name: Sialidase-4